# Taurine and hypotaurine metabolism - Klebsiella africana
KEGG pathway kar00430
Organism: Klebsiella africana (Prokaryotes > Bacteria > Enterobacteria > Klebsiella)
The steps and any description are KEGG's general ones. This genome's genes are matched to them by orthology.
Class: Metabolism > Metabolism of other amino acids

Phosphate acetyltransferase-acetate kinase pathway, acetyl-CoA => acetate (module M00579, complete in this genome)
1) Acetyl-CoA <=> Acetyl phosphate. Acetyl-CoA + Orthophosphate <=> CoA + Acetyl phosphate (R00230, EC 2.3.1.8). Catalysed by phosphate acetyltransferase: pta (LGL98_07345).
2) Acetyl phosphate <=> Acetate. ATP + Acetate <=> ADP + Acetyl phosphate (R00315, EC 2.7.2.1). Catalysed by acetate kinase: ackA (LGL98_07350).

Further reactions
- 2-Oxoglutarate + Taurine => L-Glutamate + Sulfoacetaldehyde. Taurine + 2-Oxoglutarate <=> Sulfoacetaldehyde + L-Glutamate (R01684, EC 2.6.1.55). Catalysed by taurine---2-oxoglutarate transaminase: LGL98_18435.
- Sulfoacetaldehyde => 2-Hydroxyethanesulfonate. Sulfoacetaldehyde + NADPH + H+ <=> 2-Hydroxyethanesulfonate + NADP+ (R02600, EC 1.1.1.313). Catalysed by sulfoacetaldehyde reductase: LGL98_18440.
- Taurine => 5-L-Glutamyl-taurine. (5-L-Glutamyl)-peptide + Taurine <=> Peptide + 5-L-Glutamyl-taurine (R01687, EC 2.3.2.2). Catalysed by gamma-glutamyltranspeptidase / glutathione hydrolase: ggt (LGL98_01560).
- Taurine => Aminoacetaldehyde + Sulfite. Taurine + 2-Oxoglutarate + Oxygen <=> Sulfite + Aminoacetaldehyde + Succinate + CO2 (R05320, EC 1.14.11.17). Catalysed by taurine dioxygenase: tauD (LGL98_19790).

Modules complete in this genome
- Phosphate acetyltransferase-acetate kinase pathway, acetyl-CoA => acetate (M00579)
